Pyridoxal 5'-phosphate salvage in Enterovibrio norvegicus FF-454

Class: Cofactor metabolism. Proteins placed by automatic annotation (unreviewed entries).

Sub-pathway: pyridoxal 5'-phosphate from pyridoxine 5'-phosphate
Step 1 of 1: pyridoxal 5'-phosphate synthase (EC 1.4.3.5). Genes: pdxH (A1OK_09130, A0A1E5C7Q7)
  pyridoxine 5'-phosphate + O2 = pyridoxal 5'-phosphate + H2O2 [RHEA:15149]
  pyridoxamine 5'-phosphate + O2 + H2O = pyridoxal 5'-phosphate + H2O2 + NH4(+) [RHEA:15817]
